Amino sugar and nucleotide sugar metabolism - Campylobacter vicugnae
KEGG pathway camz00520
Organism: Campylobacter vicugnae (Prokaryotes > Bacteria > Campylobacterota > Campylobacter)
Genes are placed on KEGG's reference pathway by orthology. The organism may not use every step.
Class: Metabolism > Glycan biosynthesis and metabolism

[UDP-MurNAc biosynthesis, Fru-6P => UDP-MurNAc (module M00995, complete in this genome)]
(1) D-Fructose 6-phosphate => D-Glucosamine 6-phosphate. L-Glutamine + D-Fructose 6-phosphate <=> L-Glutamate + D-Glucosamine 6-phosphate (R00768, EC 2.6.1.16). Catalysed by glutamine---fructose-6-phosphate transaminase (isomerizing): glmS (CVIC12175_1181).
(2) D-Glucosamine 6-phosphate <=> alpha-D-Glucosamine 1-phosphate. alpha-D-Glucosamine 1-phosphate <=> D-Glucosamine 6-phosphate (R02060, EC 5.4.2.10). Catalysed by phosphoglucosamine mutase: glmM (CVIC12175_1432).
(3) alpha-D-Glucosamine 1-phosphate => N-Acetyl-alpha-D-glucosamine 1-phosphate. Acetyl-CoA + alpha-D-Glucosamine 1-phosphate <=> CoA + N-Acetyl-alpha-D-glucosamine 1-phosphate (R05332, EC 2.3.1.157). Catalysed by bifunctional UDP-N-acetylglucosamine pyrophosphorylase / glucosamine-1-phosphate N-acetyltransferase: glmU (CVIC12175_0913).
(4) N-Acetyl-alpha-D-glucosamine 1-phosphate => UDP-N-acetyl-alpha-D-glucosamine. UTP + N-Acetyl-alpha-D-glucosamine 1-phosphate <=> Diphosphate + UDP-N-acetyl-alpha-D-glucosamine (R00416, EC 2.7.7.23). Catalysed by bifunctional UDP-N-acetylglucosamine pyrophosphorylase / glucosamine-1-phosphate N-acetyltransferase: glmU.
(5) UDP-N-acetyl-alpha-D-glucosamine => UDP-N-acetyl-3-(1-carboxyvinyl)-D-glucosamine. Phosphoenolpyruvate + UDP-N-acetyl-alpha-D-glucosamine <=> UDP-N-acetyl-3-(1-carboxyvinyl)-D-glucosamine + Orthophosphate (R00660, EC 2.5.1.7). Catalysed by UDP-N-acetylglucosamine 1-carboxyvinyltransferase: murA (CVIC12175_0681).
(6) UDP-N-acetyl-3-(1-carboxyvinyl)-D-glucosamine => UDP-N-acetylmuramate. UDP-N-acetylmuramate + NAD+ <=> UDP-N-acetyl-3-(1-carboxyvinyl)-D-glucosamine + NADH + H+ (R03191, EC 1.3.1.98). Catalysed by UDP-N-acetylmuramate dehydrogenase: murB (CVIC12175_1580). Alternatively: UDP-N-acetylmuramate + NADP+ <=> UDP-N-acetyl-3-(1-carboxyvinyl)-D-glucosamine + NADPH + H+ (R03192, EC 1.3.1.98). Catalysed by UDP-N-acetylmuramate dehydrogenase: murB.

[UDP-Glc biosynthesis, Glc => UDP-Glc (module M00549, partly present)]
(1) alpha-D-Glucose => alpha-D-Glucose 6-phosphate. Reaction R01786 or R02189. No gene is listed for this step.
(2) alpha-D-Glucose 6-phosphate <=> D-Glucose 1-phosphate. D-Glucose 1-phosphate <=> alpha-D-Glucose 6-phosphate (R00959, EC 5.4.2.2). Catalysed by phosphomannomutase / phosphoglucomutase: CVIC12175_0609.
(3) D-Glucose 1-phosphate <=> UDP-glucose. UTP + D-Glucose 1-phosphate <=> Diphosphate + UDP-glucose (R00289, EC 2.7.7.9). Catalysed by UTP--glucose-1-phosphate uridylyltransferase: galU (CVIC12175_0589).

[GDP-Man biosynthesis, Man => GDP-Man (module M01015, partly present)]
(1) D-Mannose => D-Mannose 6-phosphate. Reaction R01326. No gene is listed for this step.
(2) D-Mannose 6-phosphate <=> D-Mannose 1-phosphate (R01818, EC 5.4.2.8). Catalysed by phosphomannomutase / phosphoglucomutase: CVIC12175_0609.
(3) D-Mannose 1-phosphate <=> GDP-mannose. GTP + D-Mannose 1-phosphate <=> Diphosphate + GDP-mannose (R00885, EC 2.7.7.13). Catalysed by mannose-1-phosphate guanylyltransferase: CVIC12175_0182.

[Further reactions]
- UDP-glucuronate => UDP-D-xylose. UDP-glucuronate <=> UDP-D-xylose + CO2 (R01384, EC 4.1.1.35). Catalysed by UDP-glucuronate decarboxylase: CVIC12175_0176.
- UDP-glucose <=> UDP-alpha-D-galactose (R00291, EC 5.1.3.2). Catalysed by UDP-glucose 4-epimerase: gne (CVIC12175_0231).
- Chitobiose => N-Acetyl-D-glucosamine. Chitobiose + H2O <=> 2 N-Acetyl-D-glucosamine (R00022, EC 3.2.1.52). Catalysed by beta-N-acetylhexosaminidase: CVIC12175_0896.
- alpha-D-Glucose 6-phosphate <=> beta-D-Fructose 6-phosphate (R02740, EC 5.3.1.9). Catalysed by glucose-6-phosphate isomerase: pgi (CVIC12175_0590).
- alpha-D-Glucose 6-phosphate <=> D-Fructose 6-phosphate (R13199, EC 5.3.1.9). Catalysed by glucose-6-phosphate isomerase: pgi.

[Modules complete in this genome]
- UDP-GlcNAc biosynthesis, prokaryotes, Fru-6P => UDP-GlcNAc (M00909)
- UDP-MurNAc biosynthesis, Fru-6P => UDP-MurNAc (M00995)
